Carbohydrate-active enzymes of one genome, by CAZy family (locus or protein name [GenBank protein]).
Glycoside Hydrolases (GH) in 49 proteins; GlycosylTransferases (GT) in 45 proteins; Carbohydrate Esterases (CE) in 5 proteins; Carbohydrate-Binding Modules (CBM) in 8 proteins

GH1
  I3S_18650 [AWJ30292.1]
  I3S_17730 [AWJ28234.1]
  I3S_12310 [AWJ27272.1]
GH2
  I3S_25405 [AWJ29591.1]
  I3S_01805 (LacZ) [AWJ25474.1]
  I3S_15785 [AWJ27895.1]
GH3
  I3S_22235 [AWJ29033.1]
  I3S_06510 [AWJ26316.1]
GH4
  I3S_24775 [AWJ29479.1]
  I3S_26780 [AWJ29820.1]
GH8
  I3S_13415 [AWJ27468.1]
GH13
  I3S_23450 [AWJ29243.1]
  I3S_27580 (TreC) [AWJ29958.1]
  I3S_13180 [AWJ27428.1]
  I3S_08675 [AWJ26661.1]
GH23
  I3S_19650 [AWJ28566.1]
  I3S_28555 [AWJ30377.1]
  I3S_17345 [AWJ28165.1]
  I3S_07795 [AWJ26515.1]
GH23+CBM50+CBM50
  I3S_01130 [AWJ25359.1]
GH24
  I3S_20935 [AWJ28794.1]
  I3S_25705 [AWJ29645.1]
  I3S_19135 [AWJ28481.1]
  I3S_26160 [AWJ29718.1]
  I3S_07335 [AWJ26448.1]
  I3S_10315 [AWJ26937.1]
  I3S_05435 [AWJ26125.1]
  I3S_09055 [AWJ26728.1]
  I3S_06830 [AWJ26369.1]
  I3S_05775 [AWJ26182.1]
GH25
  I3S_22400 [AWJ29063.1]
GH31
  I3S_12705 [AWJ27340.1]
GH37
  I3S_13485 (TreF) [AWJ27481.1]
  I3S_07815 (TreA) [AWJ26519.1]
GH38
  I3S_03980 [AWJ25865.1]
GH63
  I3S_15765 [AWJ27891.1]
GH65
  I3S_08710 [AWJ26667.1]
GH73
  I3S_06380 (FlgJ) [AWJ26290.1]
GH77
  I3S_14035 [AWJ27582.1]
GH102
  I3S_18110 [AWJ28301.1]
GH103
  I3S_18725 [AWJ28416.1]
GH186
  I3S_06215 (MdoG) [AWJ30176.1]
  I3S_09915 (MdoD) [AWJ26870.1]
GHnc
  I3S_17040 (EtgA) [AWJ30282.1]
  I3S_13185 [AWJ27429.1]
  I3S_06460 [AWJ26306.1]
GT2
  I3S_22635 [AWJ29106.1]
  I3S_22615 [AWJ29102.1]
  I3S_22745 [AWJ29127.1]
  I3S_21560 [AWJ28909.1]
  I3S_13405 (BcsA) [AWJ27466.1]
  I3S_06220 [AWJ26259.1]
  I3S_12905 [AWJ27378.1]
  I3S_12870 [AWJ27371.1]
  I3S_01890 [AWJ25489.1]
GT4
  I3S_22765 [AWJ29131.1]
  I3S_22770 [AWJ29132.1]
  I3S_22660 (WcaI) [AWJ29111.1]
  I3S_28705 [AWJ30391.1]
  I3S_22690 (WcaL) [AWJ29117.1]
  I3S_12840 [AWJ27365.1]
GT5
  I3S_13960 [AWJ27569.1]
GT8
  I3S_12855 [AWJ27368.1]
  I3S_12865 [AWJ27370.1]
  I3S_12850 [AWJ27367.1]
GT9
  I3S_12885 [AWJ27374.1]
  I3S_12835 [AWJ27364.1]
  I3S_12880 [AWJ27373.1]
GT19
  I3S_00980 [AWJ25337.1]
GT20
  I3S_23885 [AWJ29318.1]
GT26
  I3S_11910 [AWJ27205.1]
GT28
  I3S_00485 (MurG) [AWJ25244.1]
GT30
  I3S_12830 [AWJ27363.1]
GT35
  I3S_13965 [AWJ27570.1]
  I3S_14030 [AWJ27581.1]
GT44
  I3S_29075 (ToxB) [AWJ30435.1]
  I3S_28810 (fragment) [AWJ30406.1]
  I3S_26925 (Efa1) [AWJ29842.1]
GT51
  I3S_19845 [AWJ28604.1]
  I3S_14155 [AWJ27604.1]
  I3S_00810 (MrcB) [AWJ25306.1]
  I3S_15075 [AWJ27769.1]
GT56
  I3S_11920 [AWJ27207.1]
GT83
  I3S_21545 [AWJ28906.1]
GT119
  I3S_03465 [AWJ25779.1]
  I3S_00480 [AWJ25243.1]
GT120
  I3S_11915 [AWJ27206.1]
GT121
  I3S_12875 [AWJ27372.1]
GT135
  I3S_22755 (WzY) [AWJ29129.1]
GTnc
  I3S_22625 (WcaC) [AWJ29104.1]
  I3S_26940 [AWJ29844.1]
CE8
  I3S_04200 [AWJ25900.1]
CE9
  I3S_03675 [AWJ25813.1]
  I3S_15445 (NagA) [AWJ27837.1]
CE11
  I3S_00515 (LpxC) [AWJ25250.1]
CEnc
  I3S_27815 [AWJ29998.1]
CBM34+GH13
  I3S_02100 [AWJ25526.1]
CBM48+GH13
  I3S_13945 [AWJ27566.1]
  I3S_13950 [AWJ27567.1]
CBM50
  I3S_24110 [AWJ29359.1]
  I3S_18905 [AWJ28447.1]
  I3S_18485 [AWJ28372.1]
  I3S_17920 [AWJ28272.1]

Together, these records describe Escherichia coli O121 str. RM8352.